Pathway: Thiamine metabolism - Anguilla rostrata (American eel)
KEGG pathway arot00730
Organism: Anguilla rostrata (American eel) (Eukaryotes > Animals > Fishes > other Teleostei)
Genes are placed on KEGG's reference pathway by orthology. The organism may not use every step.
Class: Metabolism > Metabolism of cofactors and vitamins

Reactions:
* Thiamin monophosphate => Thiamine. Thiamin monophosphate + H2O <=> Thiamine + Orthophosphate (R02135, EC 3.1.3.1). Catalysed by alkaline phosphatase: 135235190, 135252208.
* Thiamine => Thiamin diphosphate. ATP + Thiamine <=> AMP + Thiamin diphosphate (R00619, EC 2.7.6.2). Catalysed by thiamine pyrophosphokinase: tpk1 (135260686).
* Thiamin diphosphate => Thiamin monophosphate. Thiamin diphosphate + H2O <=> Thiamin monophosphate + Orthophosphate (R00615, EC 3.6.1.15). Catalysed by nucleoside-triphosphatase: ntpcr (135245104).
* Thiamin triphosphate => Thiamin diphosphate. Thiamin triphosphate + H2O <=> Thiamin diphosphate + Orthophosphate (R00618, EC 3.6.1.28). Catalysed by thiamine-triphosphatase: thtpa (135252767).
* Thiamin diphosphate => Thiamin triphosphate. Thiamin diphosphate + ADP <=> Thiamin triphosphate + AMP (R11319, EC 2.7.4.3). Catalysed by adenylate kinase: 135265190.
* [Enzyme]-cysteine + L-Cysteine => [Enzyme]-S-sulfanylcysteine. [Enzyme]-cysteine + L-Cysteine <=> [Enzyme]-S-sulfanylcysteine + L-Alanine (R07460, EC 2.8.1.7). Catalysed by cysteine desulfurase: nfs1 (135238067).
